Phenylalanine, tyrosine and tryptophan biosynthesis - Streptomyces solicamelliae
KEGG pathway ssoc00400
Organism: Streptomyces solicamelliae (Prokaryotes > Bacteria > Actinomycetota > Streptomyces)
Genes are placed on KEGG's reference pathway by orthology. The organism may not use every step.
Class: Metabolism > Amino acid metabolism

Shikimate pathway, phosphoenolpyruvate + erythrose-4P => chorismate (module M00022, partly present):
1) Phosphoenolpyruvate + D-Erythrose 4-phosphate => 2-Dehydro-3-deoxy-D-arabino-heptonate 7-phosphate. Phosphoenolpyruvate + D-Erythrose 4-phosphate + H2O <=> 2-Dehydro-3-deoxy-D-arabino-heptonate 7-phosphate + Orthophosphate (R01826, EC 2.5.1.54). Catalysed by 3-deoxy-7-phosphoheptulonate synthase: ABZO31_08335, ABZO31_11265, ABZO31_28215.
2) 2-Dehydro-3-deoxy-D-arabino-heptonate 7-phosphate => 3-Dehydroquinate. 2-Dehydro-3-deoxy-D-arabino-heptonate 7-phosphate <=> 3-Dehydroquinate + Orthophosphate (R03083, EC 4.2.3.4). Catalysed by 3-dehydroquinate synthase: aroB (ABZO31_04960).
3) 3-Dehydroquinate <=> 3-Dehydroshikimate. 3-Dehydroquinate <=> 3-Dehydroshikimate + H2O (R03084, EC 4.2.1.10). Catalysed by 3-dehydroquinate dehydratase II: aroQ (ABZO31_04955).
4) 3-Dehydroshikimate <=> Shikimate. Reaction R02413. No gene is listed for this step.
5) Shikimate => Shikimate 3-phosphate. ATP + Shikimate <=> ADP + Shikimate 3-phosphate (R02412, EC 2.7.1.71). Catalysed by shikimate kinase: ABZO31_04965.
6) Shikimate 3-phosphate <=> 5-O-(1-Carboxyvinyl)-3-phosphoshikimate. Phosphoenolpyruvate + Shikimate 3-phosphate <=> Orthophosphate + 5-O-(1-Carboxyvinyl)-3-phosphoshikimate (R03460, EC 2.5.1.19). Catalysed by 3-phosphoshikimate 1-carboxyvinyltransferase: aroA (ABZO31_22400), aroA (ABZO31_24605).
7) 5-O-(1-Carboxyvinyl)-3-phosphoshikimate => Chorismate. 5-O-(1-Carboxyvinyl)-3-phosphoshikimate <=> Chorismate + Orthophosphate (R01714, EC 4.2.3.5). Catalysed by chorismate synthase: aroC (ABZO31_04970).

Tryptophan biosynthesis, chorismate => tryptophan (module M00023, partly present):
1) Chorismate => Anthranilate. Chorismate + Ammonia <=> Anthranilate + Pyruvate + H2O (R00985, EC 4.1.3.27). Catalysed by anthranilate synthase component I: ABZO31_07940. Alternatively: Chorismate + L-Glutamine <=> Anthranilate + Pyruvate + L-Glutamate (R00986, EC 4.1.3.27). Catalysed by anthranilate synthase component I: ABZO31_07940.
2) Anthranilate <=> N-(5-Phospho-D-ribosyl)anthranilate. N-(5-Phospho-D-ribosyl)anthranilate + Diphosphate <=> Anthranilate + 5-Phospho-alpha-D-ribose 1-diphosphate (R01073, EC 2.4.2.18). Catalysed by anthranilate phosphoribosyltransferase: trpD (ABZO31_08480).
3) N-(5-Phospho-D-ribosyl)anthranilate <=> 1-(2-Carboxyphenylamino)-1-deoxy-D-ribulose 5-phosphate (R03509, EC 5.3.1.24). Catalysed by phosphoribosylanthranilate isomerase: ABZO31_14120; phosphoribosyl isomerase A: priA (ABZO31_07975).
4) 1-(2-Carboxyphenylamino)-1-deoxy-D-ribulose 5-phosphate <=> Indoleglycerol phosphate. 1-(2-Carboxyphenylamino)-1-deoxy-D-ribulose 5-phosphate <=> Indoleglycerol phosphate + CO2 + H2O (R03508, EC 4.1.1.48). Catalysed by indole-3-glycerol phosphate synthase: trpC (ABZO31_07920).
5) Indoleglycerol phosphate <=> L-Tryptophan. L-Serine + Indoleglycerol phosphate <=> L-Tryptophan + D-Glyceraldehyde 3-phosphate + H2O (R02722, EC 4.2.1.20). Catalysed by tryptophan synthase alpha chain: trpA (ABZO31_07905); tryptophan synthase beta chain: trpB (ABZO31_07910).

Phenylalanine biosynthesis, chorismate => phenylpyruvate => phenylalanine (module M00024, partly present):
1) Chorismate <=> Prephenate (R01715, EC 5.4.99.5). Catalysed by chorismate mutase: ABZO31_07630; chorismate mutase: ABZO31_20175.
2) Prephenate => Phenylpyruvate. Prephenate <=> Phenylpyruvate + H2O + CO2 (R01373, EC 4.2.1.51). Catalysed by prephenate dehydratase: pheA (ABZO31_16310).
3) Phenylpyruvate <=> L-Phenylalanine. L-Phenylalanine + 2-Oxoglutarate <=> Phenylpyruvate + L-Glutamate (R00694, EC 2.6.1.1, 2.6.1.9). Catalysed by aspartate aminotransferase: ABZO31_19620; aspartate aminotransferase: ABZO31_03245; histidinol-phosphate aminotransferase: cobC (ABZO31_06970), ABZO31_07995, hisC (ABZO31_16420).

Tyrosine biosynthesis, chorismate => HPP => tyrosine (module M00025, partly present):
1) Chorismate <=> Prephenate. Reaction R01715 (ABZO31_07630, ABZO31_20175), as in step 1 of module M00024.
2) Prephenate <=> 3-(4-Hydroxyphenyl)pyruvate. Prephenate + NAD+ <=> 3-(4-Hydroxyphenyl)pyruvate + CO2 + NADH + H+ (R01728, EC 1.3.1.12). Catalysed by prephenate dehydrogenase: ABZO31_06430.
3) 3-(4-Hydroxyphenyl)pyruvate <=> L-Tyrosine. L-Tyrosine + 2-Oxoglutarate <=> 3-(4-Hydroxyphenyl)pyruvate + L-Glutamate (R00734, EC 2.6.1.1, 2.6.1.9). Catalysed by aspartate aminotransferase: ABZO31_19620; aspartate aminotransferase: ABZO31_03245; histidinol-phosphate aminotransferase: cobC, ABZO31_07995, hisC.

Further reactions:
L-Arogenate => L-Phenylalanine. L-Arogenate <=> L-Phenylalanine + H2O + CO2 (R00691, EC 4.2.1.51). Catalysed by prephenate dehydratase: pheA.
Indoleglycerol phosphate <=> Indole. Indoleglycerol phosphate <=> Indole + D-Glyceraldehyde 3-phosphate (R02340, EC 4.2.1.20). Catalysed by tryptophan synthase alpha chain: trpA; tryptophan synthase beta chain: trpB.
Indole => L-Tryptophan. L-Serine + Indole <=> L-Tryptophan + H2O (R00674, EC 4.2.1.20). Catalysed by tryptophan synthase alpha chain: trpA; tryptophan synthase beta chain: trpB.
